One subsystem of EMBL GEMs Burkholderia gladioli ATCC 10248, a genome-scale metabolic model of Burkholderia gladioli ATCC 10248: 4 reactions and 9 genes.
The model file names no subsystems; reactions are grouped by the subsystem or pathway that their identifiers have in BiGG, VMH, KEGG or MetaCyc, so a group may be only a fragment of its pathway.

reaction | equation | compartment | EC | gene rule | PMID
Amidase | H2O + Acetamide → Acetate + Ammonium | cytosol | 3.5.1.4 | WP_036050179.1 or WP_036056781.1 | -
Choline dehydrogenase | Choline + NAD+ → Betaine aldehyde + H+ + NADH | cytosol | 1.1.1.1 | WP_036048703.1 or WP_036054155.1 or WP_036056766.1 | -
D amino acid oxidase | D-Alanine + H2O + O2 → Hydrogen peroxide + Ammonium + Pyruvate | cytosol | 1.4.3.3 | WP_052409129.1 | -
G glutamyltransferase | L-Alanine + Reduced glutathione → Cys-Gly + 5 L Glutamyl L alanine | cytosol | 2.3.2.2 | ggt [WP_036054229_1] or (WP_013698587.1 and WP_036056074.1) | -

Subsystem: Other Amino Acid Metabolism